Predicted complex SLC25A24-SLC38A2
Organism: Homo sapiens
Complex Portal accession: CPX-18693

Components:
- SLC25A24 (Mitochondrial adenyl nucleotide antiporter SLC25A24, UniProt Q6NUK1)
- SLC38A2 (Sodium-coupled neutral amino acid symporter 2, UniProt Q96QD8)

hu.MAP: huMAP3_08507.1
Evidence: machine learning method evidence used in automatic assertion (ECO:0008004)